Glycerol degradation via glycerol kinase pathway in Kocuria turfanensis

Class: Polyol metabolism. Proteins placed by automatic annotation (unreviewed entries).

Sub-pathway: sn-glycerol 3-phosphate from glycerol
Step 1 of 1: glycerol kinase (EC 2.7.1.30). Genes: glpK (KTU01_15950, A0A512ICQ4)
  glycerol + ATP = sn-glycerol 3-phosphate + ADP + H(+) [RHEA:21644]
